A KEGG organism pathway
Organism: Flavobacterium kingsejongi (Prokaryotes > Bacteria > Bacteroidota > Flavobacterium)
Projected from a reference pathway through KEGG orthologs, so not all of it need apply to this organism.

Reaction sequence 1:
1) D-Fructose 6-phosphate + D-Glyceraldehyde 3-phosphate <=> D-Erythrose 4-phosphate + D-Xylulose 5-phosphate (R01067, EC 2.2.1.1). Catalysed by transketolase: FK004_18605, FK004_18610.
2) D-Erythrose 4-phosphate + D-Fructose 6-phosphate <=> Sedoheptulose 7-phosphate + D-Glyceraldehyde 3-phosphate. Sedoheptulose 7-phosphate + D-Glyceraldehyde 3-phosphate <=> D-Erythrose 4-phosphate + D-Fructose 6-phosphate (R08575, EC 2.2.1.2). Catalysed by transaldolase: FK004_13310.
3) Sedoheptulose 7-phosphate + D-Glyceraldehyde 3-phosphate <=> D-Ribose 5-phosphate + D-Xylulose 5-phosphate (R01641, EC 2.2.1.1). Catalysed by transketolase: FK004_18605, FK004_18610.
4) D-Xylulose 5-phosphate <=> D-Ribulose 5-phosphate. D-Ribulose 5-phosphate <=> D-Xylulose 5-phosphate (R01529, EC 5.1.3.1). Catalysed by ribulose-phosphate 3-epimerase: FK004_01060.
5) D-Ribulose 5-phosphate <=> D-Ribose 5-phosphate. D-Ribose 5-phosphate <=> D-Ribulose 5-phosphate (R01056, EC 5.3.1.6). Catalysed by ribose 5-phosphate isomerase B: FK004_04580.

Reaction sequence 2 (genes listed for only part of it):
1) beta-D-Glucose 6-phosphate => D-Glucono-1,5-lactone 6-phosphate. Reaction R02736 or R10907. No gene is listed for this step.
2) D-Glucono-1,5-lactone 6-phosphate => 6-Phospho-D-gluconate. D-Glucono-1,5-lactone 6-phosphate + H2O <=> 6-Phospho-D-gluconate (R02035, EC 3.1.1.31). Catalysed by 6-phosphogluconolactonase: FK004_16395.
3) 6-Phospho-D-gluconate => D-Ribulose 5-phosphate. Reaction R01528 or R10221. No gene is listed for this step.
4) D-Ribulose 5-phosphate <=> D-Xylulose 5-phosphate. Reaction R01529 (FK004_01060), as in step 4 of reaction sequence 1.
5) From the product of step 3: D-Ribulose 5-phosphate <=> D-Ribose 5-phosphate. Reaction R01056 (FK004_04580), as in step 5 of reaction sequence 1.
6) D-Ribose 5-phosphate + D-Xylulose 5-phosphate <=> Sedoheptulose 7-phosphate + D-Glyceraldehyde 3-phosphate. Reaction R01641 (FK004_18605, FK004_18610), as in step 3 of reaction sequence 1.
7) Sedoheptulose 7-phosphate + D-Glyceraldehyde 3-phosphate <=> D-Erythrose 4-phosphate + D-Fructose 6-phosphate. Reaction R08575 (FK004_13310), as in step 2 of reaction sequence 1.
8) D-Erythrose 4-phosphate + D-Xylulose 5-phosphate <=> D-Fructose 6-phosphate + D-Glyceraldehyde 3-phosphate. Reaction R01067 (FK004_18605, FK004_18610), as in step 1 of reaction sequence 1.
9) D-Fructose 6-phosphate <=> alpha-D-Glucose 6-phosphate. alpha-D-Glucose 6-phosphate <=> D-Fructose 6-phosphate (R13199, EC 5.3.1.9). Catalysed by glucose-6-phosphate isomerase: FK004_03515.
10) alpha-D-Glucose 6-phosphate <=> beta-D-Glucose 6-phosphate (R02739, EC 5.3.1.9). Catalysed by glucose-6-phosphate isomerase: FK004_03515.

Reaction sequence 3 (genes listed for only part of it):
1) D-Ribulose 5-phosphate + Formaldehyde <=> D-arabino-Hex-3-ulose 6-phosphate. Reaction R05338. No gene is listed for this step.
2) D-arabino-Hex-3-ulose 6-phosphate <=> D-Fructose 6-phosphate. Reaction R05339. No gene is listed for this step.
3) D-Fructose 6-phosphate => D-Fructose 1,6-bisphosphate. ATP + D-Fructose 6-phosphate <=> ADP + D-Fructose 1,6-bisphosphate (R00756, EC 2.7.1.11). Catalysed by 6-phosphofructokinase 1: FK004_14955.
4) D-Fructose 1,6-bisphosphate <=> D-Glyceraldehyde 3-phosphate. D-Fructose 1,6-bisphosphate <=> Glycerone phosphate + D-Glyceraldehyde 3-phosphate (R01068, EC 4.1.2.13). Catalysed by fructose-bisphosphate aldolase, class II: FK004_07770; fructose-bisphosphate aldolase, class I: FK004_11455.

Further reactions:
- 2-Dehydro-3-deoxy-6-phospho-D-gluconate <=> D-Glyceraldehyde 3-phosphate + Pyruvate (R05605, EC 4.1.2.14). Catalysed by 2-dehydro-3-deoxyphosphogluconate aldolase / (4S)-4-hydroxy-2-oxoglutarate aldolase: FK004_07180.
- D-Ribose 5-phosphate <=> 5-Phospho-alpha-D-ribose 1-diphosphate. ATP + D-Ribose 5-phosphate <=> AMP + 5-Phospho-alpha-D-ribose 1-diphosphate (R01049, EC 2.7.6.1). Catalysed by ribose-phosphate pyrophosphokinase: FK004_06200, FK004_17420.
- 2-Dehydro-3-deoxy-D-gluconate => 2-Dehydro-3-deoxy-6-phospho-D-gluconate. ATP + 2-Dehydro-3-deoxy-D-gluconate <=> ADP + 2-Dehydro-3-deoxy-6-phospho-D-gluconate (R01541, EC 2.7.1.45). Catalysed by 2-dehydro-3-deoxygluconokinase: FK004_07175.
- D-Glyceraldehyde 3-phosphate => 3-Phospho-D-glycerate. D-Glyceraldehyde 3-phosphate + NADP+ + H2O <=> 3-Phospho-D-glycerate + NADPH + H+ (R01058, EC 1.2.1.9). Catalysed by glyceraldehyde-3-phosphate dehydrogenase (NADP+): FK004_16805.
- D-Fructose 1,6-bisphosphate => D-Fructose 6-phosphate. D-Fructose 1,6-bisphosphate + H2O <=> D-Fructose 6-phosphate + Orthophosphate (R00762, EC 3.1.3.11). Catalysed by fructose-1,6-bisphosphatase I: FK004_02375.
- alpha-D-Glucose 6-phosphate <=> beta-D-Fructose 6-phosphate (R02740, EC 5.3.1.9). Catalysed by glucose-6-phosphate isomerase: FK004_03515.
- 2-Deoxy-D-ribose 5-phosphate <=> D-Glyceraldehyde 3-phosphate. 2-Deoxy-D-ribose 5-phosphate <=> D-Glyceraldehyde 3-phosphate + Acetaldehyde (R01066, EC 4.1.2.4). Catalysed by deoxyribose-phosphate aldolase: FK004_01715.

This pathway is Pentose phosphate pathway - Flavobacterium kingsejongi.
KEGG pathway fki00030
Class: Metabolism > Carbohydrate metabolism

The pentose phosphate pathway is a process of glucose turnover that produces NADPH as reducing equivalents and pentoses as essential parts of nucleotides. There are two different phases in the pathway. One is irreversible oxidative phase in which glucose-6P is converted to ribulose-5P by oxidative decarboxylation, and NADPH is generated. The other is reversible non-oxidative phase in which phosphorylated sugars are interconverted to generate xylulose-5P, ribulose-5P, and ribose-5P. Phosphoribosyl pyrophosphate (PRPP) formed from ribose-5P is an activated compound used in the biosynthesis of histidine and purine/pyrimidine nucleotides. This pathway map also shows the Entner-Doudoroff pathway where 6-P-gluconate is dehydrated and then cleaved into pyruvate and glyceraldehyde-3P.

Modules complete in this genome:
- PRPP biosynthesis, ribose-5P => PRPP (M00005)
- Pentose phosphate pathway, non-oxidative phase, fructose-6P => ribose-5P (M00007)
